Phospholipid biosynthesis in Spartinivicinus ruber S2-4-1H

Genome GCF_011009015.1 (Gammaproteobacteria); 8 of 8 orthologous groups present.

- PlsB, Glycerol-3-phosphate O-acyltransferase (COG2937; EC 2.3.1.15): G4Y78_RS09685 (WP_163832823.1, 386 aa), G4Y78_RS21945 (WP_163835031.1, 823 aa)
- PlsC, 1-acyl-sn-glycerol-3-phosphate acyltransferase (COG0204; EC 2.3.1.51): G4Y78_RS00050 (WP_163830655.1, 188 aa), G4Y78_RS00060 (WP_163830657.1, 238 aa), G4Y78_RS08085 (WP_163832544.1, 303 aa), G4Y78_RS21640 (WP_163834976.1, 250 aa), G4Y78_RS23680 (WP_163835355.1, 214 aa), G4Y78_RS24020 (WP_163835416.1, 634 aa)
- CdsA, CDP-diglyceride synthetase (COG0575; EC 2.7.7.41): G4Y78_RS21800 (WP_163835003.1, 266 aa)
- Cls, Phosphatidylserine/phosphatidylglycerophosphate/cardiolipin synthase (COG1502; EC 2.7.8.8): G4Y78_RS23095 (WP_163835245.1, 378 aa), G4Y78_RS27115 (WP_163836077.1, 562 aa)
- Psd, Phosphatidylserine decarboxylase (COG0688; EC 4.1.1.65): G4Y78_RS03605 (WP_163831732.1, 286 aa)
- PgsA, Phosphatidylglycerophosphate synthase (COG0558; EC 2.7.8.5): G4Y78_RS10360 (WP_222937678.1, 189 aa), G4Y78_RS12515 (WP_163833338.1, 195 aa), G4Y78_RS14130 (WP_163833631.1, 201 aa)
- PgpA, Phosphatidylglycerophosphatase A (COG1267; EC 3.1.3.27): G4Y78_RS24075 (WP_163835425.1, 162 aa)
- PgpB, Membrane-associated phospholipid phosphatase (COG0671; EC 3.1.3.27): G4Y78_RS23140 (WP_163835254.1, 327 aa), G4Y78_RS24300 (WP_163835466.1, 477 aa)
